Pentose phosphate pathway - Dysosmobacter welbionis
KEGG pathway obj00030
Organism: Dysosmobacter welbionis (Prokaryotes > Bacteria > Clostridia > Dysosmobacter)
Derived from the reference map by orthology, which does not show that the pathway is active here.
Class: Metabolism > Carbohydrate metabolism

## Pentose phosphate pathway, non-oxidative phase, fructose-6P => ribose-5P (module M00007, complete in this genome)
Step 1: D-Fructose 6-phosphate + D-Glyceraldehyde 3-phosphate <=> D-Erythrose 4-phosphate + D-Xylulose 5-phosphate (R01067, EC 2.2.1.1). Catalysed by transketolase: EIO64_02850, EIO64_02855, EIO64_07870.
Step 2: D-Erythrose 4-phosphate + D-Fructose 6-phosphate <=> Sedoheptulose 7-phosphate + D-Glyceraldehyde 3-phosphate. Sedoheptulose 7-phosphate + D-Glyceraldehyde 3-phosphate <=> D-Erythrose 4-phosphate + D-Fructose 6-phosphate (R08575, EC 2.2.1.2). Catalysed by transaldolase: EIO64_00785.
Step 3: Sedoheptulose 7-phosphate + D-Glyceraldehyde 3-phosphate <=> D-Ribose 5-phosphate + D-Xylulose 5-phosphate (R01641, EC 2.2.1.1). Catalysed by transketolase: EIO64_02850, EIO64_02855, EIO64_07870.
Step 4: D-Xylulose 5-phosphate <=> D-Ribulose 5-phosphate. D-Ribulose 5-phosphate <=> D-Xylulose 5-phosphate (R01529, EC 5.1.3.1). Catalysed by ribulose-phosphate 3-epimerase: rpe (EIO64_10600).
Step 5: D-Ribulose 5-phosphate <=> D-Ribose 5-phosphate. D-Ribose 5-phosphate <=> D-Ribulose 5-phosphate (R01056, EC 5.3.1.6). Catalysed by ribose 5-phosphate isomerase B: rpiB (EIO64_07165).

## Pentose phosphate pathway (Pentose phosphate cycle) (module M00004, partly present)
Step 1: beta-D-Glucose 6-phosphate => D-Glucono-1,5-lactone 6-phosphate. Reaction R02736 or R10907. No gene is listed for this step.
Step 2: D-Glucono-1,5-lactone 6-phosphate => 6-Phospho-D-gluconate. Reaction R02035. No gene is listed for this step.
Step 3: 6-Phospho-D-gluconate => D-Ribulose 5-phosphate. Reaction R01528 or R10221. No gene is listed for this step.
Step 4: D-Ribulose 5-phosphate <=> D-Xylulose 5-phosphate. Reaction R01529 (rpe), as in step 4 of module M00007.
Step 5: From the product of step 3: D-Ribulose 5-phosphate <=> D-Ribose 5-phosphate. Reaction R01056 (rpiB), as in step 5 of module M00007.
Step 6: D-Ribose 5-phosphate + D-Xylulose 5-phosphate <=> Sedoheptulose 7-phosphate + D-Glyceraldehyde 3-phosphate. Reaction R01641 (EIO64_02850, EIO64_02855, EIO64_07870), as in step 3 of module M00007.
Step 7: Sedoheptulose 7-phosphate + D-Glyceraldehyde 3-phosphate <=> D-Erythrose 4-phosphate + D-Fructose 6-phosphate. Reaction R08575 (EIO64_00785), as in step 2 of module M00007.
Step 8: D-Erythrose 4-phosphate + D-Xylulose 5-phosphate <=> D-Fructose 6-phosphate + D-Glyceraldehyde 3-phosphate. Reaction R01067 (EIO64_02850, EIO64_02855, EIO64_07870), as in step 1 of module M00007.
Step 9: D-Fructose 6-phosphate <=> alpha-D-Glucose 6-phosphate. alpha-D-Glucose 6-phosphate <=> D-Fructose 6-phosphate (R13199, EC 5.3.1.9). Catalysed by glucose-6-phosphate isomerase: EIO64_10965.
Step 10: alpha-D-Glucose 6-phosphate <=> beta-D-Glucose 6-phosphate (R02739, EC 5.3.1.9). Catalysed by glucose-6-phosphate isomerase: EIO64_10965.

## Formaldehyde assimilation, ribulose monophosphate pathway (module M00345, partly present)
Step 1: D-Ribulose 5-phosphate + Formaldehyde <=> D-arabino-Hex-3-ulose 6-phosphate. Reaction R05338. No gene is listed for this step.
Step 2: D-arabino-Hex-3-ulose 6-phosphate <=> D-Fructose 6-phosphate. Reaction R05339. No gene is listed for this step.
Step 3: D-Fructose 6-phosphate => D-Fructose 1,6-bisphosphate. ATP + D-Fructose 6-phosphate <=> ADP + D-Fructose 1,6-bisphosphate (R00756, EC 2.7.1.11). Catalysed by ATP-dependent phosphofructokinase / diphosphate-dependent phosphofructokinase: EIO64_00255.
Step 4: D-Fructose 1,6-bisphosphate <=> D-Glyceraldehyde 3-phosphate. D-Fructose 1,6-bisphosphate <=> Glycerone phosphate + D-Glyceraldehyde 3-phosphate (R01068, EC 4.1.2.13). Catalysed by fructose-bisphosphate aldolase, class II: fba (EIO64_00250), EIO64_11185.

## Further reactions
D-Ribose 5-phosphate <=> 5-Phospho-alpha-D-ribose 1-diphosphate. ATP + D-Ribose 5-phosphate <=> AMP + 5-Phospho-alpha-D-ribose 1-diphosphate (R01049, EC 2.7.6.1). Catalysed by ribose-phosphate pyrophosphokinase: EIO64_11600.
D-Fructose 6-phosphate <=> D-Fructose 1,6-bisphosphate. Diphosphate + D-Fructose 6-phosphate <=> Orthophosphate + D-Fructose 1,6-bisphosphate (R00764, EC 2.7.1.90). Catalysed by ATP-dependent phosphofructokinase / diphosphate-dependent phosphofructokinase: EIO64_00255.
alpha-D-Glucose 6-phosphate <=> beta-D-Fructose 6-phosphate (R02740, EC 5.3.1.9). Catalysed by glucose-6-phosphate isomerase: EIO64_10965.
D-Ribose <=> D-Ribose 5-phosphate. ATP + D-Ribose <=> ADP + D-Ribose 5-phosphate (R01051, EC 2.7.1.15). Catalysed by ribokinase: EIO64_09535.
alpha-D-Ribose 1-phosphate <=> D-Ribose 5-phosphate (R01057, EC 5.4.2.2). Catalysed by phosphoglucomutase: EIO64_02705.
2-Deoxy-D-ribose 5-phosphate <=> D-Glyceraldehyde 3-phosphate. 2-Deoxy-D-ribose 5-phosphate <=> D-Glyceraldehyde 3-phosphate + Acetaldehyde (R01066, EC 4.1.2.4). Catalysed by deoxyribose-phosphate aldolase: deoC (EIO64_12155).
Deoxyribose <=> 2-Deoxy-D-ribose 5-phosphate. 2-Deoxy-D-ribose 5-phosphate + ADP <=> Deoxyribose + ATP (R02750, EC 2.7.1.15). Catalysed by ribokinase: EIO64_09535.

## Modules complete in this genome
PRPP biosynthesis, ribose-5P => PRPP (M00005)
Pentose phosphate pathway, non-oxidative phase, fructose-6P => ribose-5P (M00007)
